IMP biosynthesis via salvage pathway in Zymoseptoria tritici IPO323

Class: Purine metabolism. Proteins placed by automatic annotation (unreviewed entries).

Other members. Genes: MYCGRDRAFT_53684 (F9WWT3)
